Organism: Triticum dicoccoides
Source: MapMan bin assignment (PLAZA 5.0)

Genes assigned to this bin (34):
- LOC119274753 (receptor-like protein kinase FERONIA)
- TRIDC3AG008540
- TRIDC4BG036320
- TRIDC7AG005720
- TRIDC2BG077470
- LOC119340406 (receptor-like protein kinase FERONIA)
- LOC119266951 (receptor-like protein kinase FERONIA)
- LOC119327633 (receptor-like protein kinase HERK 1)
- LOC119328732 (receptor-like protein kinase HERK 1)
- LOC119306261 (probable receptor-like protein kinase At5g61350)
- LOC119304124 (probable receptor-like protein kinase At5g24010)
- TRIDC4AG000050
- TRIDC4BG031060
- LOC119292029 (probable receptor-like protein kinase At5g24010)
- LOC119307739 (receptor-like protein kinase FERONIA)
- LOC119366363 (receptor-like protein kinase HERK 1)
- LOC119284170 (probable receptor-like protein kinase At4g39110)
- TRIDC3BG081960
- LOC119341220 (receptor-like protein kinase HERK 1)
- LOC119302678 (receptor-like protein kinase FERONIA)
- LOC119363824 (probable receptor-like protein kinase At1g30570)
- TRIDC4AG014010
- TRIDC3BG021360
- TRIDC3AG023790
- TRIDC1AG034220
- LOC119311357 (receptor-like protein kinase FERONIA)
- TRIDC3BG082680
- LOC119298014 (probable receptor-like protein kinase At5g61350)
- TRIDC4AG018910
- LOC119356494 (probable receptor-like protein kinase At1g30570)
- LOC119354474 (probable receptor-like protein kinase At1g30570)
- TRIDC3AG016500
- TRIDC4BG001720
- LOC119365690 (probable receptor-like protein kinase At1g30570)

MapMan bin: Phytohormone action > signalling peptides > CRP (cysteine-rich-peptide) category > RALF/RALFL-peptide activity > RALF-peptide receptor (CrRLK1L)
Identifier: 11.10.2.4.2
Parent bin: Phytohormone action > signalling peptides > CRP (cysteine-rich-peptide) category > RALF/RALFL-peptide activity
